Organism: Malus domestica
Source: PlantRegMap (part 5 of 7)
Method: promoter scan with the factor's binding motif, no further support

Genes with the motif in their promoter, continued:
MDP0000145820, MDP0000136479, MDP0000210088, MDP0000189205, MDP0000295655, MDP0000269528, MDP0000801765, MDP0000144573, MDP0000568229, MDP0000280185, MDP0000161599, MDP0000261002, MDP0000309476, MDP0000837884, MDP0000487042, MDP0000548297, MDP0000280766, MDP0000172587, MDP0000804929, MDP0000054764, MDP0000129460, MDP0000268527, MDP0000223670, MDP0000312112, MDP0000471188,
MDP0000328601, MDP0000488361, MDP0000154812, MDP0000191854, MDP0000889163, MDP0000239047, MDP0000908448, MDP0000321440, MDP0000368098, MDP0000426862, MDP0000659634, MDP0000120536, MDP0000871361, MDP0000572590, MDP0000673414, MDP0000261942, MDP0000253174, MDP0000781875, MDP0000800924, MDP0000397961, MDP0000250519, MDP0000286682, MDP0000121193, MDP0000141947, MDP0000475472,
MDP0000231468, MDP0000279205, MDP0000277852, MDP0000301800, MDP0000212517, MDP0000123825, MDP0000306535, MDP0000840209, MDP0000233076, MDP0000492501, MDP0000184478, MDP0000631736, MDP0000864705, MDP0000123828, MDP0000503324, MDP0000301623, MDP0000301909, MDP0000298264, MDP0000338338, MDP0000135637, MDP0000149653, MDP0000811918, MDP0000161842, MDP0000278433, MDP0000060059,
MDP0000251958, MDP0000178451, MDP0000261588, MDP0000163485, MDP0000235483, MDP0000314303, MDP0000846313, MDP0000745415, MDP0000133399, MDP0000250568, MDP0000929882, MDP0000154198, MDP0000893289, MDP0000375039, MDP0000209947, MDP0000272100, MDP0000193465, MDP0000180070, MDP0000173780, MDP0000365444, MDP0000199604, MDP0000201093, MDP0000320243, MDP0000159670, MDP0000943804,
MDP0000155087, MDP0000121625, MDP0000458584, MDP0000146296, MDP0000251648, MDP0000139111, MDP0000628484, MDP0000245498, MDP0000317729, MDP0000273398, MDP0000613170, MDP0000480237, MDP0000230328, MDP0000540357, MDP0000340048, MDP0000126992, MDP0000195225, MDP0000148832, MDP0000892557, MDP0000303507, MDP0000193666, MDP0000263444, MDP0000513685, MDP0000144247, MDP0000251438,
MDP0000261439, MDP0000391122, MDP0000834158, MDP0000652198, MDP0000215990, MDP0000130916, MDP0000744050, MDP0000124669, MDP0000764262, MDP0000713910, MDP0000288212, MDP0000277463, MDP0000193489, MDP0000231712, MDP0000306278, MDP0000671723, MDP0000149091, MDP0000299779, MDP0000217103, MDP0000180461, MDP0000326619, MDP0000885638, MDP0000684928, MDP0000187385, MDP0000147260,
MDP0000165524, MDP0000755517, MDP0000125831, MDP0000305971, MDP0000207828, MDP0000851701, MDP0000760802, MDP0000297237, MDP0000277399, MDP0000053760, MDP0000287640, MDP0000143560, MDP0000179421, MDP0000296490, MDP0000193729, MDP0000252099, MDP0000157419, MDP0000232809, MDP0000336518, MDP0000399562, MDP0000285944, MDP0000157043, MDP0000303560, MDP0000935652, MDP0000192796,
MDP0000204015, MDP0000145198, MDP0000530864, MDP0000163893, MDP0000125660, MDP0000337429, MDP0000150005, MDP0000931057, MDP0000268855, MDP0000306035, MDP0000262403, MDP0000417633, MDP0000610239, MDP0000354772, MDP0000203894, MDP0000403476, MDP0000577563, MDP0000251606, MDP0000319404, MDP0000127993, MDP0000315525, MDP0000492739, MDP0000351308, MDP0000202468, MDP0000120526,
MDP0000222300, MDP0000942125, MDP0000168272, MDP0000221926, MDP0000703330, MDP0000379391, MDP0000215327, MDP0000182417, MDP0000336096, MDP0000174967, MDP0000145572, MDP0000268890, MDP0000308790, MDP0000142494, MDP0000303254, MDP0000191580, MDP0000642505, MDP0000269016, MDP0000256937, MDP0000410377, MDP0000265115, MDP0000603111, MDP0000148135, MDP0000136226, MDP0000281695,
MDP0000309910, MDP0000826995, MDP0000568474, MDP0000473154, MDP0000364397, MDP0000191386, MDP0000380643, MDP0000250689, MDP0000499187, MDP0000119387, MDP0000201642, MDP0000274676, MDP0000447651, MDP0000623089, MDP0000149711, MDP0000037777, MDP0000205391, MDP0000271766, MDP0000270582, MDP0000168427, MDP0000156582, MDP0000186494, MDP0000158129, MDP0000135096, MDP0000213931,
MDP0000142937, MDP0000534493, MDP0000286005, MDP0000180043, MDP0000798662, MDP0000322479, MDP0000234024, MDP0000795593, MDP0000141267, MDP0000265498, MDP0000224792, MDP0000248915, MDP0000211271, MDP0000496288, MDP0000369620, MDP0000304887, MDP0000146862, MDP0000276067, MDP0000182310, MDP0000159491, MDP0000259296, MDP0000441764, MDP0000234073, MDP0000787281, MDP0000165587,
MDP0000275985, MDP0000193660, MDP0000803868, MDP0000732840, MDP0000203358, MDP0000275799, MDP0000298512, MDP0000125865, MDP0000137267, MDP0000278218, MDP0000216667, MDP0000249607, MDP0000173151, MDP0000153820, MDP0000364214, MDP0000150270, MDP0000354964, MDP0000296297, MDP0000685661, MDP0000915455, MDP0000717656, MDP0000321949, MDP0000123472, MDP0000194110, MDP0000391052,
MDP0000125194, MDP0000189028, MDP0000306980, MDP0000131377, MDP0000859711, MDP0000208902, MDP0000147470, MDP0000361139, MDP0000817803, MDP0000158895, MDP0000453715, MDP0000748669, MDP0000245842, MDP0000274400, MDP0000123580, MDP0000192559, MDP0000383313, MDP0000315369, MDP0000708692, MDP0000303456, MDP0000246072, MDP0000906801, MDP0000144878, MDP0000275961, MDP0000513356,
MDP0000242235, MDP0000204706, MDP0000240886, MDP0000809452, MDP0000290720, MDP0000165310, MDP0000573331, MDP0000275084, MDP0000132952, MDP0000198699, MDP0000150086, MDP0000207019, MDP0000135122, MDP0000295606, MDP0000119860, MDP0000214401, MDP0000131491, MDP0000269856, MDP0000242203, MDP0000312022, MDP0000722863, MDP0000743755, MDP0000231962, MDP0000162816, MDP0000349685,
MDP0000167286, MDP0000891103, MDP0000224754, MDP0000526036, MDP0000223038, MDP0000912144, MDP0000688645, MDP0000650225, MDP0000293270, MDP0000221409, MDP0000431602, MDP0000797531, MDP0000245209, MDP0000263053, MDP0000522838, MDP0000623346, MDP0000888043, MDP0000199671, MDP0000841379, MDP0000169028, MDP0000456232, MDP0000269771, MDP0000387483, MDP0000244803, MDP0000233453,
MDP0000131577, MDP0000300434, MDP0000153786, MDP0000237846, MDP0000160600, MDP0000319344, MDP0000486277, MDP0000359947, MDP0000253097, MDP0000152563, MDP0000211492, MDP0000295340, MDP0000203591, MDP0000287289, MDP0000139530, MDP0000260408, MDP0000527966, MDP0000286962, MDP0000290184, MDP0000299324, MDP0000900383, MDP0000299967, MDP0000225609, MDP0000284833, MDP0000139791,
MDP0000323883, MDP0000279522, MDP0000791464, MDP0000799893, MDP0000906581, MDP0000519860, MDP0000842586, MDP0000387627, MDP0000942663, MDP0000317524, MDP0000294496, MDP0000364206, MDP0000254335, MDP0000193139, MDP0000198747, MDP0000285240, MDP0000211605, MDP0000165936, MDP0000337892, MDP0000212881, MDP0000846029, MDP0000153410, MDP0000159765, MDP0000842146, MDP0000212688,
MDP0000222414, MDP0000259616, MDP0000175680, MDP0000280992, MDP0000263417, MDP0000142478, MDP0000320156, MDP0000429251, MDP0000258999, MDP0000178934, MDP0000506697, MDP0000901915, MDP0000263295, MDP0000153499, MDP0000230088, MDP0000386336, MDP0000166331, MDP0000646125, MDP0000323635, MDP0000238462, MDP0000118734, MDP0000808291, MDP0000229755, MDP0000145677, MDP0000130373,
MDP0000282390, MDP0000320356, MDP0000154475, MDP0000225062, MDP0000208322, MDP0000237200, MDP0000807147, MDP0000289414, MDP0000150877, MDP0000871896, MDP0000175264, MDP0000295777, MDP0000261992, MDP0000525980, MDP0000375333, MDP0000950870, MDP0000299112, MDP0000261775, MDP0000211581, MDP0000275553, MDP0000175028, MDP0000314009, MDP0000250214, MDP0000356579, MDP0000936776,
MDP0000184787, MDP0000197415, MDP0000231646, MDP0000125112, MDP0000171453, MDP0000283280, MDP0000127028, MDP0000292888, MDP0000329095, MDP0000314031, MDP0000318535, MDP0000172862, MDP0000138715, MDP0000197003, MDP0000248043, MDP0000585303, MDP0000897742, MDP0000528775, MDP0000282415, MDP0000222399, MDP0000164606, MDP0000177793, MDP0000817919, MDP0000187287, MDP0000174161,
MDP0000285658, MDP0000289710, MDP0000173284, MDP0000313600, MDP0000208437, MDP0000293180, MDP0000129396, MDP0000300217, MDP0000163713, MDP0000130813, MDP0000284505, MDP0000169052, MDP0000299365, MDP0000124243, MDP0000180684, MDP0000122060, MDP0000139270, MDP0000142398, MDP0000916064, MDP0000737171, MDP0000427102, MDP0000135063, MDP0000231418, MDP0000196294, MDP0000321157,
MDP0000598846, MDP0000241237, MDP0000138501, MDP0000913709, MDP0000774395, MDP0000211459, MDP0000245133, MDP0000175433, MDP0000145960, MDP0000241291, MDP0000463867, MDP0000406016, MDP0000222224, MDP0000561057, MDP0000258490, MDP0000203472, MDP0000750102, MDP0000619436, MDP0000128464, MDP0000410437, MDP0000217860, MDP0000304843, MDP0000229344, MDP0000386726, MDP0000264383,
MDP0000318293, MDP0000174437, MDP0000154692, MDP0000191315, MDP0000745725, MDP0000350327, MDP0000319310, MDP0000123568, MDP0000169727, MDP0000352751, MDP0000135620, MDP0000159395, MDP0000428644, MDP0000294492, MDP0000236441, MDP0000515865, MDP0000275415, MDP0000211229, MDP0000853568, MDP0000911282, MDP0000184748, MDP0000202505, MDP0000133765, MDP0000145216, MDP0000463739,
MDP0000162031, MDP0000302895, MDP0000468278, MDP0000124410, MDP0000205957, MDP0000171134, MDP0000322928, MDP0000761213, MDP0000273495, MDP0000239133, MDP0000767733, MDP0000672486, MDP0000305440, MDP0000201988, MDP0000180005, MDP0000201389, MDP0000268732, MDP0000150931, MDP0000224116, MDP0000313067, MDP0000739959, MDP0000163895, MDP0000296716, MDP0000944746, MDP0000231216,
MDP0000196375, MDP0000283225, MDP0000341326, MDP0000449918, MDP0000431239, MDP0000267129, MDP0000529326, MDP0000200329, MDP0000223366, MDP0000268037, MDP0000256171, MDP0000551048, MDP0000906924, MDP0000165031, MDP0000829665, MDP0000261293, MDP0000279299, MDP0000211527, MDP0000228500, MDP0000445996, MDP0000311617, MDP0000303875, MDP0000332074, MDP0000305280, MDP0000240496,
MDP0000124500, MDP0000325237, MDP0000137574, MDP0000288182, MDP0000497686, MDP0000548299, MDP0000420318, MDP0000170225, MDP0000157852, MDP0000715465, MDP0000133943, MDP0000274401, MDP0000209313, MDP0000317140, MDP0000134352, MDP0000179186, MDP0000187194, MDP0000282151, MDP0000149834, MDP0000171737, MDP0000822948, MDP0000600580, MDP0000134679, MDP0000792264, MDP0000275000,
MDP0000313533, MDP0000130057, MDP0000297609, MDP0000145790, MDP0000808163, MDP0000193639, MDP0000299795, MDP0000358637, MDP0000255163, MDP0000229198, MDP0000035633, MDP0000131115, MDP0000219329, MDP0000540381, MDP0000121830, MDP0000814750, MDP0000186207, MDP0000173700, MDP0000638512, MDP0000907712, MDP0000948530, MDP0000176956, MDP0000165534, MDP0000493734, MDP0000263150,
MDP0000716701, MDP0000124148, MDP0000335149, MDP0000155003, MDP0000177552, MDP0000443375, MDP0000175950, MDP0000290577, MDP0000218467, MDP0000245441, MDP0000160099, MDP0000867730, MDP0000132870, MDP0000291805, MDP0000251984, MDP0000757701, MDP0000276816, MDP0000899407, MDP0000226062, MDP0000345239, MDP0000277064, MDP0000841134, MDP0000153285, MDP0000222883, MDP0000179200,
MDP0000182439, MDP0000153362, MDP0000302538, MDP0000298783, MDP0000248635, MDP0000203097, MDP0000345238, MDP0000347699, MDP0000129641, MDP0000669344, MDP0000275694, MDP0000312395, MDP0000123287, MDP0000756398, MDP0000212506, MDP0000135392, MDP0000220595, MDP0000350522, MDP0000228337, MDP0000201148, MDP0000140682, MDP0000451696, MDP0000282028, MDP0000442105, MDP0000264186,
MDP0000212954, MDP0000272502, MDP0000528870, MDP0000271300, MDP0000199305, MDP0000316084, MDP0000136514, MDP0000889482, MDP0000135954, MDP0000250126, MDP0000126263, MDP0000359131, MDP0000141821, MDP0000321365, MDP0000260947, MDP0000181681, MDP0000286915, MDP0000426154, MDP0000451021, MDP0000230225, MDP0000232699, MDP0000304595, MDP0000289575, MDP0000199516, MDP0000283081,
MDP0000239956, MDP0000315482, MDP0000228375, MDP0000539485, MDP0000276394, MDP0000737586, MDP0000221794, MDP0000252389, MDP0000250876, MDP0000133494, MDP0000700154, MDP0000120934, MDP0000304669, MDP0000216339, MDP0000132736, MDP0000422871, MDP0000500322, MDP0000203035, MDP0000238589, MDP0000225820, MDP0000199198, MDP0000783833, MDP0000165290, MDP0000578737, MDP0000342442,
MDP0000346532, MDP0000314580, MDP0000272922, MDP0000258831, MDP0000126295, MDP0000157380, MDP0000319338, MDP0000341756, MDP0000160938, MDP0000682227, MDP0000245640, MDP0000273751, MDP0000839828, MDP0000166028, MDP0000257598, MDP0000139330, MDP0000322170, MDP0000170757, MDP0000273470, MDP0000731330, MDP0000202305, MDP0000362980, MDP0000319301, MDP0000311156, MDP0000302082,
MDP0000356827, MDP0000685311, MDP0000370090, MDP0000315469, MDP0000353109, MDP0000179694, MDP0000186978, MDP0000220272, MDP0000702078, MDP0000156907, MDP0000358933, MDP0000227205, MDP0000132990, MDP0000219695, MDP0000147906, MDP0000330776, MDP0000172549, MDP0000174127, MDP0000177665, MDP0000210488, MDP0000808464, MDP0000278599, MDP0000352395, MDP0000152854, MDP0000325376,
MDP0000548560, MDP0000303496, MDP0000320961, MDP0000810262, MDP0000270935, MDP0000149416, MDP0000446321, MDP0000234707, MDP0000656448, MDP0000259742, MDP0000237666, MDP0000187703, MDP0000861166, MDP0000170867, MDP0000886876, MDP0000822581, MDP0000321553, MDP0000206285, MDP0000140641, MDP0000214968, MDP0000951501, MDP0000220640, MDP0000156301, MDP0000242664, MDP0000134603,
MDP0000178660, MDP0000206080, MDP0000322590, MDP0000247255, MDP0000182136, MDP0000125687, MDP0000211186, MDP0000928643, MDP0000658191, MDP0000388228, MDP0000173208, MDP0000295783, MDP0000328563, MDP0000665469, MDP0000251882, MDP0000840369, MDP0000267886, MDP0000246935, MDP0000319110, MDP0000317977, MDP0000591260, MDP0000496515, MDP0000312604, MDP0000205216, MDP0000130539,
MDP0000136639, MDP0000126523, MDP0000208021, MDP0000485895, MDP0000454694, MDP0000809276, MDP0000137277, MDP0000147719, MDP0000061332, MDP0000232047, MDP0000398616, MDP0000306710, MDP0000194141, MDP0000286646, MDP0000311133, MDP0000227396, MDP0000208730, MDP0000878409, MDP0000300397, MDP0000366019, MDP0000189111, MDP0000125594, MDP0000329927, MDP0000146361, MDP0000303837,
MDP0000287764, MDP0000285495, MDP0000258416, MDP0000244124, MDP0000719836, MDP0000871403, MDP0000177891, MDP0000138833, MDP0000158987, MDP0000246606, MDP0000266061, MDP0000275757, MDP0000670268, MDP0000206529, MDP0000715451, MDP0000321447, MDP0000203594, MDP0000545106, MDP0000794782, MDP0000821787, MDP0000135665, MDP0000203221, MDP0000321850, MDP0000279434, MDP0000359194,
MDP0000142490, MDP0000772740, MDP0000346621, MDP0000121804, MDP0000181868, MDP0000292999, MDP0000158932, MDP0000292136, MDP0000243935, MDP0000271124, MDP0000131039, MDP0000423436, MDP0000290274, MDP0000548210, MDP0000493936, MDP0000285637, MDP0000183484, MDP0000244605, MDP0000840360, MDP0000310940, MDP0000288462, MDP0000715138, MDP0000310268, MDP0000755653, MDP0000398884,
MDP0000167046, MDP0000261893, MDP0000536969, MDP0000171040, MDP0000775445, MDP0000310632, MDP0000147938, MDP0000571954, MDP0000255696, MDP0000176356, MDP0000651448, MDP0000250947, MDP0000155610, MDP0000158020, MDP0000743595, MDP0000254069, MDP0000872821, MDP0000669032, MDP0000567267, MDP0000265787, MDP0000859814, MDP0000857058, MDP0000283595, MDP0000125860, MDP0000210917,
MDP0000119413, MDP0000312665, MDP0000841002, MDP0000255952, MDP0000259468, MDP0000255694, MDP0000767938, MDP0000309160, MDP0000138436, MDP0000450792, MDP0000692293, MDP0000205688, MDP0000599685, MDP0000628662, MDP0000320645, MDP0000219437, MDP0000834180, MDP0000333884, MDP0000196402, MDP0000213991, MDP0000289822, MDP0000185978, MDP0000271593, MDP0000273540, MDP0000284139,
MDP0000276202, MDP0000189328, MDP0000305695, MDP0000196616, MDP0000202749, MDP0000696732, MDP0000191201, MDP0000261713, MDP0000595664, MDP0000144203, MDP0000668354, MDP0000198186, MDP0000867884, MDP0000140106, MDP0000646871, MDP0000701272, MDP0000162186, MDP0000218481, MDP0000306801, MDP0000665604, MDP0000915728, MDP0000170822, MDP0000242903, MDP0000259770, MDP0000224902,
MDP0000560705, MDP0000263713, MDP0000276358, MDP0000676131, MDP0000272790, MDP0000252770, MDP0000281696, MDP0000886459, MDP0000124990, MDP0000324162, MDP0000349724, MDP0000303637, MDP0000202657, MDP0000284531, MDP0000273279, MDP0000128792, MDP0000130389, MDP0000134646, MDP0000168060, MDP0000287357, MDP0000515963, MDP0000213969, MDP0000385497, MDP0000563698, MDP0000216765,
MDP0000320056, MDP0000321762, MDP0000897125, MDP0000666771, MDP0000254676, MDP0000255282, MDP0000149835, MDP0000821124, MDP0000319369, MDP0000686192, MDP0000297656, MDP0000300871, MDP0000394411, MDP0000355447, MDP0000341587, MDP0000315743, MDP0000515505, MDP0000140282, MDP0000934360, MDP0000354792, MDP0000719826, MDP0000672760, MDP0000166732, MDP0000143617, MDP0000527046,
MDP0000514115, MDP0000217331, MDP0000282029, MDP0000259323, MDP0000259991, MDP0000256481, MDP0000222804, MDP0000256841, MDP0000831505, MDP0000257313, MDP0000170782, MDP0000144822, MDP0000252269, MDP0000272679, MDP0000128611, MDP0000298815, MDP0000242596, MDP0000241545, MDP0000925349, MDP0000159058, MDP0000140141, MDP0000174537, MDP0000875621, MDP0000642537, MDP0000200882,
MDP0000277088, MDP0000146894, MDP0000389173, MDP0000473309, MDP0000150999, MDP0000318119, MDP0000148828, MDP0000510119, MDP0000535190, MDP0000212626, MDP0000225862, MDP0000941183, MDP0000872691, MDP0000119066, MDP0000341277, MDP0000303038, MDP0000224713, MDP0000119134, MDP0000262119, MDP0000298643, MDP0000718631, MDP0000136345, MDP0000287451, MDP0000310704, MDP0000162677,
MDP0000284260, MDP0000221113, MDP0000927934, MDP0000177104, MDP0000145463, MDP0000446400, MDP0000246902, MDP0000228849, MDP0000302198, MDP0000555175, MDP0000926379, MDP0000133675, MDP0000212077, MDP0000719709, MDP0000311435, MDP0000305510, MDP0000235575, MDP0000793076, MDP0000175425, MDP0000264326, MDP0000128541, MDP0000173425, MDP0000248817, MDP0000162759, MDP0000831145,
MDP0000155522, MDP0000821430, MDP0000144513, MDP0000270458, MDP0000596289, MDP0000881505, MDP0000335890, MDP0000894895, MDP0000227174, MDP0000150721, MDP0000285282, MDP0000608132, MDP0000145084, MDP0000311517, MDP0000270186, MDP0000867143, MDP0000143133, MDP0000231125, MDP0000471442, MDP0000837781, MDP0000887768, MDP0000273276, MDP0000124127, MDP0000498419, MDP0000939633,
MDP0000310976, MDP0000251955, MDP0000492906, MDP0000118739, MDP0000125601, MDP0000191887, MDP0000281940, MDP0000322060, MDP0000207267, MDP0000222430, MDP0000241201, MDP0000498369, MDP0000600531, MDP0000205760, MDP0000755622, MDP0000122042, MDP0000757787, MDP0000617072, MDP0000141155, MDP0000172052, MDP0000146797, MDP0000321880, MDP0000712450, MDP0000121764, MDP0000163217,
MDP0000919269, MDP0000271360, MDP0000255421, MDP0000314018, MDP0000145543, MDP0000273150, MDP0000150055, MDP0000149154, MDP0000091544, MDP0000545894, MDP0000846748, MDP0000152705, MDP0000921319, MDP0000898407, MDP0000224891, MDP0000222925, MDP0000369118, MDP0000603020, MDP0000803674, MDP0000204536, MDP0000771204, MDP0000573537, MDP0000152434, MDP0000801540, MDP0000286238,
MDP0000094767, MDP0000274162, MDP0000140305, MDP0000841913, MDP0000063945, MDP0000176133, MDP0000262647, MDP0000143222, MDP0000138170, MDP0000192967, MDP0000240009, MDP0000763960, MDP0000162671, MDP0000763350, MDP0000783142, MDP0000136032, MDP0000584292, MDP0000237097, MDP0000778201, MDP0000235386, MDP0000213341, MDP0000235788, MDP0000236210, MDP0000372490, MDP0000428897,
MDP0000851569, MDP0000291152, MDP0000232179, MDP0000144694, MDP0000740071, MDP0000292972, MDP0000320124, MDP0000136031, MDP0000229828, MDP0000253160, MDP0000245031, MDP0000520421, MDP0000228273, MDP0000314318, MDP0000438977, MDP0000491413, MDP0000222279, MDP0000354434, MDP0000242491, MDP0000492069, MDP0000363738, MDP0000205889, MDP0000145032, MDP0000507956, MDP0000249888,
MDP0000256496, MDP0000684769, MDP0000880912, MDP0000215770, MDP0000309874, MDP0000129012, MDP0000442206, MDP0000213799, MDP0000763506, MDP0000718790, MDP0000487296, MDP0000909962, MDP0000168865, MDP0000478473, MDP0000339588, MDP0000252050, MDP0000232586, MDP0000387393, MDP0000329640, MDP0000181143, MDP0000547418, MDP0000368987, MDP0000298793, MDP0000248312, MDP0000201986,
MDP0000559766, MDP0000237694, MDP0000051852, MDP0000311067, MDP0000133715, MDP0000146914, MDP0000889414, MDP0000628106, MDP0000617311, MDP0000941306, MDP0000189320, MDP0000870515, MDP0000270884, MDP0000232830, MDP0000189249, MDP0000260367, MDP0000583619, MDP0000153396, MDP0000123530, MDP0000233907, MDP0000222454, MDP0000930551, MDP0000266765, MDP0000165675, MDP0000284554,
MDP0000298286, MDP0000507811, MDP0000767179, MDP0000237864, MDP0000317060, MDP0000852706, MDP0000386960, MDP0000219042, MDP0000205145, MDP0000251002, MDP0000266719, MDP0000176178, MDP0000209819, MDP0000567216, MDP0000257808, MDP0000841946, MDP0000237850, MDP0000615956, MDP0000623851, MDP0000559798, MDP0000271694, MDP0000407448, MDP0000463259, MDP0000316819, MDP0000175962,
MDP0000124719, MDP0000746803, MDP0000150418, MDP0000911918, MDP0000252165, MDP0000849174, MDP0000127117, MDP0000505439, MDP0000819602, MDP0000186366, MDP0000274451, MDP0000317227, MDP0000279395, MDP0000321774, MDP0000939108, MDP0000188771, MDP0000165186, MDP0000915501, MDP0000252182, MDP0000178329, MDP0000176091, MDP0000282924, MDP0000528111, MDP0000270322, MDP0000247875,
MDP0000314739, MDP0000173911, MDP0000211859, MDP0000200820, MDP0000293203, MDP0000289554, MDP0000145527, MDP0000254266, MDP0000261545, MDP0000170221, MDP0000358881, MDP0000137570, MDP0000215386, MDP0000615109, MDP0000152700, MDP0000129188, MDP0000805043, MDP0000132440, MDP0000273111, MDP0000294630, MDP0000617871, MDP0000253491, MDP0000346969, MDP0000945492, MDP0000273680,
MDP0000321066, MDP0000407265, MDP0000764263, MDP0000381662, MDP0000828292, MDP0000172579, MDP0000269100, MDP0000125107, MDP0000360087, MDP0000200376, MDP0000573465, MDP0000232369, MDP0000271180, MDP0000742957, MDP0000795821, MDP0000224093, MDP0000160801, MDP0000318866, MDP0000129223, MDP0000130524, MDP0000134703, MDP0000195090, MDP0000497304, MDP0000216357, MDP0000252316,
MDP0000428224, MDP0000341028, MDP0000253953, MDP0000294239, MDP0000237605, MDP0000124490, MDP0000305583, MDP0000123673, MDP0000149950, MDP0000249250, MDP0000848905, MDP0000619259, MDP0000834630, MDP0000318429, MDP0000240624, MDP0000161037, MDP0000124406, MDP0000123982, MDP0000141094, MDP0000441018, MDP0000877582, MDP0000537135, MDP0000319946, MDP0000783350, MDP0000320547,
MDP0000292537, MDP0000311088, MDP0000365970, MDP0000208585, MDP0000545758, MDP0000331536, MDP0000917664, MDP0000181762, MDP0000196937, MDP0000674305, MDP0000237977, MDP0000643283, MDP0000312021, MDP0000289042, MDP0000222627, MDP0000793710, MDP0000669809, MDP0000782251, MDP0000190055, MDP0000313203, MDP0000307912, MDP0000325495, MDP0000167445, MDP0000155376, MDP0000372663,
MDP0000290295, MDP0000197069, MDP0000193560, MDP0000164042, MDP0000285125, MDP0000155723, MDP0000295518, MDP0000160664, MDP0000211677, MDP0000137984, MDP0000303455, MDP0000224661, MDP0000178852, MDP0000177906, MDP0000128730, MDP0000141164, MDP0000861858, MDP0000672178, MDP0000201680, MDP0000265007, MDP0000195076, MDP0000280468, MDP0000199266, MDP0000147415, MDP0000258046,
MDP0000228713, MDP0000431807, MDP0000866584, MDP0000172688, MDP0000181401, MDP0000668448, MDP0000203781, MDP0000871533, MDP0000197043, MDP0000851398, MDP0000225975, MDP0000553264, MDP0000208717, MDP0000664405, MDP0000784608, MDP0000303638, MDP0000827008, MDP0000191802, MDP0000213746, MDP0000212952, MDP0000862363, MDP0000123823, MDP0000260735, MDP0000175420, MDP0000313248,
MDP0000128936, MDP0000177547, MDP0000266282, MDP0000175071, MDP0000141348, MDP0000314251, MDP0000234427, MDP0000198078, MDP0000720039, MDP0000151195, MDP0000697638, MDP0000208028, MDP0000188739, MDP0000199532, MDP0000141727, MDP0000453050, MDP0000839129, MDP0000162509, MDP0000315082, MDP0000188414, MDP0000205657, MDP0000601705, MDP0000349180, MDP0000134594, MDP0000160876,
MDP0000275061, MDP0000222269, MDP0000362758, MDP0000807190, MDP0000233319, MDP0000270116, MDP0000796668, MDP0000730994, MDP0000703664, MDP0000181566, MDP0000178038, MDP0000213277, MDP0000425340, MDP0000173052, MDP0000173048, MDP0000671934, MDP0000354161, MDP0000160348, MDP0000169113, MDP0000590747, MDP0000282542, MDP0000173149, MDP0000129796, MDP0000238469, MDP0000800387,
MDP0000295305, MDP0000453458, MDP0000826005, MDP0000756650, MDP0000319303, MDP0000436303, MDP0000169207, MDP0000752092, MDP0000253709, MDP0000255053, MDP0000825385, MDP0000122783, MDP0000437033, MDP0000314685, MDP0000728228, MDP0000601072, MDP0000153359, MDP0000164471, MDP0000201462, MDP0000191352, MDP0000271897, MDP0000296737, MDP0000240012, MDP0000898514, MDP0000152342,
MDP0000835324, MDP0000311452, MDP0000289671, MDP0000240321, MDP0000221919, MDP0000129561, MDP0000174326, MDP0000821561, MDP0000464762, MDP0000130010, MDP0000309383, MDP0000179751, MDP0000307797, MDP0000574641, MDP0000238982, MDP0000142786, MDP0000925910, MDP0000313879, MDP0000605931, MDP0000567834, MDP0000295685, MDP0000593536, MDP0000560161, MDP0000164866, MDP0000163468,
MDP0000295522, MDP0000201112, MDP0000200228, MDP0000788155, MDP0000478441, MDP0000319498, MDP0000207564, MDP0000157686, MDP0000678218, MDP0000130381, MDP0000366693, MDP0000138175, MDP0000297880, MDP0000210434, MDP0000259536, MDP0000256463, MDP0000101302, MDP0000247270, MDP0000123888, MDP0000263330, MDP0000306595, MDP0000284475, MDP0000843913, MDP0000129357, MDP0000253224,
MDP0000320809, MDP0000734661, MDP0000483979, MDP0000355257, MDP0000282443, MDP0000169599, MDP0000263870, MDP0000588196, MDP0000577142, MDP0000290119, MDP0000702717, MDP0000138081, MDP0000619969, MDP0000183336, MDP0000120649, MDP0000204777, MDP0000292520, MDP0000186576, MDP0000135386, MDP0000648733, MDP0000829242, MDP0000250980, MDP0000932002, MDP0000909869, MDP0000129809,
MDP0000792906, MDP0000321496, MDP0000273447, MDP0000422586, MDP0000240895, MDP0000268812, MDP0000231668, MDP0000130529, MDP0000311381, MDP0000553293, MDP0000172225, MDP0000295586, MDP0000798156, MDP0000609470, MDP0000945293, MDP0000266782, MDP0000182164, MDP0000177575, MDP0000147957, MDP0000134662, MDP0000169177, MDP0000212434, MDP0000306358, MDP0000303861, MDP0000132420,
MDP0000947249, MDP0000394840, MDP0000932976, MDP0000884053, MDP0000187580, MDP0000350386, MDP0000182693, MDP0000525211, MDP0000422411, MDP0000203359, MDP0000305732, MDP0000894344, MDP0000209700, MDP0000242488, MDP0000804928, MDP0000182972, MDP0000272403, MDP0000209399, MDP0000196329, MDP0000244028, MDP0000209563, MDP0000794545, MDP0000228367, MDP0000278105, MDP0000120520,
MDP0000214413, MDP0000226083, MDP0000574942, MDP0000546956, MDP0000271384, MDP0000275189, MDP0000352672, MDP0000137073, MDP0000865079, MDP0000794439, MDP0000311597, MDP0000635147, MDP0000905924, MDP0000308574, MDP0000519214, MDP0000145734, MDP0000139345, MDP0000293059, MDP0000281791, MDP0000242048, MDP0000317078, MDP0000758317, MDP0000121872, MDP0000663501, MDP0000305420,
MDP0000279981, MDP0000928368, MDP0000230664, MDP0000283491, MDP0000308157, MDP0000486046, MDP0000221351, MDP0000376428, MDP0000279600, MDP0000173393, MDP0000320475, MDP0000188950, MDP0000298491, MDP0000288576, MDP0000306963, MDP0000126821, MDP0000140162, MDP0000133526, MDP0000856184, MDP0000301141, MDP0000237293, MDP0000432745, MDP0000217526, MDP0000804946, MDP0000197707,
MDP0000711774, MDP0000848358, MDP0000141124, MDP0000121611, MDP0000816260, MDP0000167878, MDP0000255648, MDP0000247204, MDP0000856834, MDP0000176969, MDP0000263387, MDP0000298852, MDP0000193908, MDP0000131408, MDP0000231765, MDP0000398639, MDP0000356856, MDP0000286854, MDP0000233409, MDP0000881238, MDP0000718066, MDP0000244504, MDP0000229381, MDP0000263431, MDP0000234306,
MDP0000197918, MDP0000266773, MDP0000276777, MDP0000322716, MDP0000319265, MDP0000247372, MDP0000717305, MDP0000288587, MDP0000477768, MDP0000242980, MDP0000126178, MDP0000273966, MDP0000940496, MDP0000218617, MDP0000453114, MDP0000163709, MDP0000254958, MDP0000584042, MDP0000195009, MDP0000619236, MDP0000163211, MDP0000210715, MDP0000269061, MDP0000291807, MDP0000239038,
MDP0000310897, MDP0000143379, MDP0000359309, MDP0000600003, MDP0000145512, MDP0000212876, MDP0000237556, MDP0000501473, MDP0000285978, MDP0000238019, MDP0000124175, MDP0000281064, MDP0000138059, MDP0000656433, MDP0000200822, MDP0000155503, MDP0000182066, MDP0000897968, MDP0000148750, MDP0000569492, MDP0000421199, MDP0000296799, MDP0000789719, MDP0000249171, MDP0000551492,
MDP0000120086, MDP0000253076, MDP0000205846, MDP0000156231, MDP0000311330, MDP0000198044, MDP0000227323, MDP0000131486, MDP0000212634, MDP0000188477, MDP0000262073, MDP0000309644, MDP0000804526, MDP0000820780, MDP0000790939, MDP0000606869, MDP0000240913, MDP0000149663, MDP0000163493, MDP0000419660, MDP0000276963, MDP0000312044, MDP0000870648, MDP0000296411, MDP0000124065,
MDP0000405337, MDP0000935969, MDP0000447111, MDP0000145219, MDP0000165262, MDP0000501598, MDP0000135568, MDP0000248063, MDP0000311964, MDP0000343645, MDP0000167564, MDP0000231156, MDP0000176234, MDP0000514448, MDP0000244422, MDP0000357474, MDP0000358952, MDP0000010619, MDP0000286971, MDP0000164922, MDP0000128177, MDP0000523838, MDP0000681336, MDP0000135084, MDP0000613324,
MDP0000509772, MDP0000897072, MDP0000172936, MDP0000317550, MDP0000009497, MDP0000202583, MDP0000306684, MDP0000686893, MDP0000243609, MDP0000614281, MDP0000482620, MDP0000279182, MDP0000130654, MDP0000172651, MDP0000676750, MDP0000024936, MDP0000344345, MDP0000269498, MDP0000824430, MDP0000569977, MDP0000234709, MDP0000218026, MDP0000147250, MDP0000824664, MDP0000206774,
MDP0000946683, MDP0000409824, MDP0000813805, MDP0000202358, MDP0000261391, MDP0000236647, MDP0000242986, MDP0000243377, MDP0000222668, MDP0000154728, MDP0000133159, MDP0000646902, MDP0000816297, MDP0000167639, MDP0000165749, MDP0000138743, MDP0000191667, MDP0000613143, MDP0000238100, MDP0000896898, MDP0000271281, MDP0000310700, MDP0000208913, MDP0000223324, MDP0000220356,
MDP0000343027, MDP0000134397, MDP0000308349, MDP0000146594, MDP0000339592, MDP0000565177, MDP0000145890, MDP0000643891, MDP0000316985, MDP0000138284, MDP0000296211, MDP0000142356, MDP0000291093, MDP0000671563, MDP0000547069, MDP0000397302, MDP0000169311, MDP0000844351, MDP0000162971, MDP0000201956, MDP0000536661, MDP0000221150, MDP0000841170, MDP0000237435, MDP0000857666,
MDP0000225839, MDP0000755275, MDP0000310222, MDP0000195608, MDP0000162584, MDP0000119480, MDP0000086566, MDP0000566057, MDP0000158801, MDP0000189244, MDP0000309026, MDP0000250873, MDP0000354160, MDP0000241380, MDP0000119965, MDP0000135455, MDP0000316281, MDP0000793733, MDP0000677637, MDP0000193683, MDP0000260373, MDP0000354791, MDP0000323050, MDP0000138692, MDP0000134135,
MDP0000216231, MDP0000250548, MDP0000396307, MDP0000942775, MDP0000889223, MDP0000318244, MDP0000259085, MDP0000241880, MDP0000322550, MDP0000398093, MDP0000341619, MDP0000329239, MDP0000299240, MDP0000215674, MDP0000574609, MDP0000148104, MDP0000151003, MDP0000121763, MDP0000157497, MDP0000308972, MDP0000144321, MDP0000893073, MDP0000883195, MDP0000585053, MDP0000363760,
MDP0000425449, MDP0000112687, MDP0000216511, MDP0000722589, MDP0000758112, MDP0000232389, MDP0000241014, MDP0000313897, MDP0000156903, MDP0000255530, MDP0000637174, MDP0000335264, MDP0000712146, MDP0000539525, MDP0000234011, MDP0000127462, MDP0000325082, MDP0000313066, MDP0000141470, MDP0000363904, MDP0000183490, MDP0000319893, MDP0000249947, MDP0000821066, MDP0000256360

Regulon: MDP0000599531 targets
